# Cell division > peroxisome de novo formation > PEX3-recruiting component PEX16

Organism: Glycine max
Source: MapMan bin assignment (MapMan store resource 533)

Genes assigned to this bin (3):
- LOC100793724 (peroxisome biogenesis protein 16)
- LOC100804234 (peroxisome biogenesis protein 16)
- LOC113001421 (peroxisome biogenesis protein 16)

Identifier: 13.7.3
Parent bin: Cell division > peroxisome de novo formation
